A KEGG organism pathway
Organism: Oricola thermophila (Prokaryotes > Bacteria > Alphaproteobacteria > Oricola)
Genes are placed on KEGG's reference pathway by orthology. The organism may not use every step.

## Reactions
- 3-Cresol => 2,3-Dihydroxytoluene. 3-Cresol + Oxygen + NADPH + H+ <=> 2,3-Dihydroxytoluene + NADP+ + H2O (R03566, EC 1.14.13.7). Catalysed by phenol 2-monooxygenase (NADPH): HTY61_12230.
- 3-Chloro-2-methyldienelactone => 3-Chloro-2-methylmaleylacetate. 3-Chloro-2-methyldienelactone + H2O <=> 3-Chloro-2-methylmaleylacetate (R09220, EC 3.1.1.45). Catalysed by carboxymethylenebutenolidase: HTY61_01585, HTY61_02290.
- 2-Chloro-5-methyl-cis-dienelactone => 2-Chloro-5-methylmaleylacetate. 2-Chloro-5-methyl-cis-dienelactone + H2O <=> 2-Chloro-5-methylmaleylacetate (R09222, EC 3.1.1.45). Catalysed by carboxymethylenebutenolidase: HTY61_01585, HTY61_02290.

The pathway described above: Toluene degradation - Oricola thermophila
KEGG pathway orm00623
Class: Metabolism > Xenobiotics biodegradation and metabolism
